Organism: Solanum tuberosum
Source: MapMan bin assignment (PLAZA 5.0)

Genes assigned to this bin (2):
- PGSC0003DMG400018531
- PGSC0003DMG400021751

MapMan bin: RNA biosynthesis > transcriptional regulation > NIN-like  transcription factor superfamily > transcription factor (RKD)
Identifier: 15.5.6.1
Parent bin: RNA biosynthesis > transcriptional regulation > NIN-like  transcription factor superfamily
